Non-coding RNA Metabolism

Organism: Bos taurus
Source: Reactome R-BTA-194441; GO: RNA metabolic process (GO:0016070)

Inferred computationally, by protein orthology, from the curated human pathway; names of forms and residue numbers follow that pathway's proteins.

Parent pathway: Metabolism of RNA
Sub-pathways:
- snRNP Assembly

Genes (sub-pathways included) (50): AAAS, CLNS1A, DDX20, E1BHK8, F1N150, GEMIN2, GEMIN4, GEMIN5, GEMIN6, GEMIN7, GEMIN8, LOC112442676, NDC1, NUP107, NUP133, NUP153, NUP155, NUP160, NUP188, NUP205, NUP210, NUP214, NUP35, NUP37, NUP42, NUP43, NUP50, NUP54, NUP58, NUP62, NUP85, NUP88, NUP93, NUP98, POM121C, PRMT5, RAE1, RANBP2, SEC13, SEH1L, SMN2, SNRPB, SNRPD1, SNRPD2, SNRPD3, SNRPF, SNRPG, SNUPN, TGS1, WDR77